L-serine biosynthesis in Methylomonas denitrificans

Class: Amino-acid biosynthesis. Proteins placed by automatic annotation (unreviewed entries).

Sub-pathway: L-serine from 3-phospho-D-glycerate
Step 1 of 3: phosphoglycerate dehydrogenase (EC 1.1.1.95); 2-oxoglutarate reductase (EC 1.1.1.399). Genes: JT25_014185 (A0A126T6A5)
  (2R)-3-phosphoglycerate + NAD(+) = 3-phosphooxypyruvate + NADH + H(+) [RHEA:12641]
  (R)-2-hydroxyglutarate + NAD(+) = 2-oxoglutarate + NADH + H(+) [RHEA:49612]
Step 2 of 3: phosphoserine transaminase (EC 2.6.1.52). Genes: serC (JT25_021210, A0A140E6E8)
  O-phospho-L-serine + 2-oxoglutarate = 3-phosphooxypyruvate + L-glutamate [RHEA:14329]
  4-(phosphooxy)-L-threonine + 2-oxoglutarate = (R)-3-hydroxy-2-oxo-4-phosphooxybutanoate + L-glutamate [RHEA:16573]
